Agmatine biosynthesis in Thioalkalivibrio halophilus

Class: Amine and polyamine biosynthesis. Proteins placed by automatic annotation (unreviewed entries).

Sub-pathway: agmatine from L-arginine
Step 1 of 1: arginine decarboxylase (EC 4.1.1.19). Genes: speA (B1A74_02060, A0A1V3A1E6)
  L-arginine + H(+) = agmatine + CO2 [RHEA:17641]
